Organism: Anaerovibrio lipolyticus. Proteins placed by automatic annotation (unreviewed entries).

Sub-pathway: 2-amino-4-hydroxy-6-hydroxymethyl-7,8-dihydropteridine diphosphate from 7,8-dihydroneopterin triphosphate
Step 3 of 4: dihydroneopterin aldolase (EC 4.1.2.25). Genes: NZ47_08495 (A0A0B2JW55), NZ47_06190 (A0A0B2K016)
  7,8-dihydroneopterin = 6-hydroxymethyl-7,8-dihydropterin + glycolaldehyde [RHEA:10540]
Step 4 of 4: 2-amino-4-hydroxy-6-hydroxymethyldihydropteridine diphosphokinase (EC 2.7.6.3). Genes: NZ47_08490 (A0A0B2JYY1)
  6-hydroxymethyl-7,8-dihydropterin + ATP = (7,8-dihydropterin-6-yl)methyl diphosphate + AMP + H(+) [RHEA:11412]

Sub-pathway: 7,8-dihydrofolate from 2-amino-4-hydroxy-6-hydroxymethyl-7,8-dihydropteridine diphosphate and 4-aminobenzoate
Step 1 of 2: dihydropteroate synthase (EC 2.5.1.15). Genes: NZ47_08500 (A0A0B2K0X2)
  (7,8-dihydropterin-6-yl)methyl diphosphate + 4-aminobenzoate = 7,8-dihydropteroate + diphosphate [RHEA:19949]

Pathway: tetrahydrofolate biosynthesis (cofactor biosynthesis) in Anaerovibrio lipolyticus.
